Amino acid metabolism > shikimate group amino acid biosynthesis > tryptophan
Chenopodium quinoa, MapMan bin assignment (MapMan store resource 546)

Identifier: 4.5.3
Parent bin: Amino acid metabolism > shikimate group amino acid biosynthesis
Child terms with annotated genes: Amino acid metabolism > shikimate group amino acid biosynthesis > tryptophan > anthranilate synthase heterodimer (6); Amino acid metabolism > shikimate group amino acid biosynthesis > tryptophan > anthranilate phosphoribosyltransferase (2); Amino acid metabolism > shikimate group amino acid biosynthesis > tryptophan > phosphoribosyanthranilate isomerase (3); Amino acid metabolism > shikimate group amino acid biosynthesis > tryptophan > indole-3-glycerol phosphate synthase (4); Amino acid metabolism > shikimate group amino acid biosynthesis > tryptophan > tryptophan synthase heterodimer (4)

Amino acid metabolism > shikimate group amino acid biosynthesis > tryptophan > anthranilate synthase heterodimer (6):
- aur62018550-ra
- aur62020112-ra
- aur62020869-ra
- aur62020114-ra
- aur62001669-ra
- aur62001666-ra

Amino acid metabolism > shikimate group amino acid biosynthesis > tryptophan > anthranilate phosphoribosyltransferase (2):
aur62008192-ra, aur62030944-ra

Amino acid metabolism > shikimate group amino acid biosynthesis > tryptophan > phosphoribosyanthranilate isomerase (3):
- aur62012260-ra
- aur62022893-ra
- aur62028615-ra

Amino acid metabolism > shikimate group amino acid biosynthesis > tryptophan > indole-3-glycerol phosphate synthase (4):
aur62008962-ra, aur62009285-ra, aur62014541-ra, aur62039696-ra

Amino acid metabolism > shikimate group amino acid biosynthesis > tryptophan > tryptophan synthase heterodimer (4):
- aur62011950-ra
- aur62020505-ra
- aur62032264-ra
- aur62015700-ra
